S-adenosylmethioninamine biosynthesis in Pleionea mediterranea

Class: Amine and polyamine biosynthesis. Proteins placed by automatic annotation (unreviewed entries).

Sub-pathway: S-adenosylmethioninamine from S-adenosyl-L-methionine
Step 1 of 1: adenosylmethionine decarboxylase (EC 4.1.1.50). Genes: speD (C8D97_11150, A0A316FGR0)
  S-adenosyl-L-methionine + H(+) = S-adenosyl 3-(methylsulfanyl)propylamine + CO2 [RHEA:15981]
